A KEGG organism pathway
Organism: Myotis yumanensis (Yuma myotis) (Eukaryotes > Animals > Mammals > Chiroptera)
Derived from the reference map by orthology, which does not show that the pathway is active here.

[Interactions and regulation (reference wiring, genes placed by orthology)]
  TCN1 binds Cyanocobalamin/Methylcobalamin/Cobamide coenzyme.
  ZNF76/ZNF143 is linked to THAP11 (relation type not given).
  MMAB activates Cob(II)alamin by binding.
  Cobamide coenzyme activates MMUT.
  Cobamide coenzyme binds MMAA.
  MMAA binds MMUT.
  CBLIF binds Cyanocobalamin/Methylcobalamin/Cobamide coenzyme.
  TCN2 binds Cyanocobalamin/Methylcobalamin/Cobamide coenzyme.
  TCN2 binds CD320.
  CD320 binds TCN2.
  TCN2 dissociates from Cyanocobalamin/Methylcobalamin/Cobamide coenzyme.
  Hydroxocobalamin/Cyanocobalamin/Methylcobalamin activates MMACHC by binding.
  Cob(II)alamin binds MMADHC.
  Cob(II)alamin activates MMADHC by binding.
  MMADHC changes state to Cob(II)alamin.

[Genes]
  MTR (138999059): 5-methyltetrahydrofolate--homocysteine methyltransferase [K00548; EC 2.1.1.13]
  MMAB (138997788): cob(I)alamin adenosyltransferase [K00798; EC 2.5.1.17]
  MMUT (139012453): methylmalonyl-CoA mutase [K01847; EC 5.4.99.2]
  ABCD4 (139011256): (RefSeq) lysosomal cobalamin transporter ABCD4 isoform X1 [K05678; EC 7.6.2.8]
  CD320 (139011243): CD320 antigen [K06734]
  MMAA (139010602): GTPase [K07588; EC 3.6.5.-]
  PRDX1 (139003252): peroxiredoxin 1 [K13279; EC 1.11.1.24]
  CBLIF (139018979): gastric intrinsic factor [K14615]
  LMBRD1 (139012398): (RefSeq) lysosomal cobalamin transport escort protein LMBD1 [K14617]
  MMACHC (139003250): cyanocobalamin reductase (cyanide-eliminating) / alkylcobalamin dealkylase [K14618; EC 1.16.1.6, 2.5.1.151]
  TCN2 (138997779): transcobalamin-2 [K14619]
  ZNF76 (139012588): zinc finger protein 143/76 [K20828]
  ZNF143 (139017218): zinc finger protein 143/76 [K20828]
  THAP11 (138996996): THAP domain-containing protein 11 [K23211]
  TCN1 (139018980): transcobalamin-1 [K25741]
  MMADHC (139015326): cobalamin trafficking protein CblD [K26006]

Name of this pathway: Cobalamin transport and metabolism - Myotis yumanensis (Yuma myotis)
KEGG pathway myum04980
Class: Organismal Systems > Digestive system
